A KEGG organism pathway
Organism: Ochrobactrum sp. MT180101 (Prokaryotes > Bacteria > Alphaproteobacteria > Ochrobactrum)
The steps and any description are KEGG's general ones. This genome's genes are matched to them by orthology.

## Reactions
* 6-Deoxy-6-sulfo-D-fructose => 6-Deoxy-6-sulfo-D-fructose 1-phosphate. ATP + 6-Deoxy-6-sulfo-D-fructose <=> ADP + 6-Deoxy-6-sulfo-D-fructose 1-phosphate (R10970, EC 2.7.1.184). Catalysed by sulfofructose kinase: HGK82_01070.
* (2R)-3-Sulfolactate <=> 3-Sulfopyruvate. (2R)-3-Sulfolactate + NAD+ <=> 3-Sulfopyruvate + NADH + H+ (R07136, EC 1.1.1.37). Catalysed by malate dehydrogenase: mdh (HGK82_11430).

The pathway described above: Sulfoquinovose metabolism - Ochrobactrum sp. MT180101
KEGG pathway ocr00566
